1-deoxy-D-xylulose 5-phosphate biosynthesis in Oxalobacter paraformigenes

Class: Metabolic intermediate biosynthesis. Proteins placed by automatic annotation (unreviewed entries).

Sub-pathway: 1-deoxy-D-xylulose 5-phosphate from D-glyceraldehyde 3-phosphate and pyruvate
Step 1 of 1: 1-deoxy-D-xylulose-5-phosphate synthase (EC 2.2.1.7). Genes: dxs (OFAG_01767, C3X5X8)
  D-glyceraldehyde 3-phosphate + pyruvate + H(+) = 1-deoxy-D-xylulose 5-phosphate + CO2 [RHEA:12605]
